# Cell cycle organisation > cell cycle control > regulation > MuvB/DREAM regulatory complexes > component LIN52-like

Organism: Petunia axillaris
Source: MapMan bin assignment (PLAZA 5.0)

Genes assigned to this bin (2):
- Peaxi162Scf00362g00245
- Peaxi162Scf00711g00414

Identifier: 13.1.2.1.2
Parent bin: Cell cycle organisation > cell cycle control > regulation > MuvB/DREAM regulatory complexes
